Organism: Zea mays

Ligands in cell-cell communication lists:
- A0A317Y5S0: listed by PlantPhoneDB; from orthologs
- A0A317Y6F6: listed by PlantPhoneDB; from orthologs
- B4FM74: listed by PlantPhoneDB; from orthologs
- B4FPR9: listed by PlantPhoneDB; from orthologs
- B6TE04: listed by PlantPhoneDB; from orthologs
- B6TWW2: listed by PlantPhoneDB; from orthologs
- B8A2D7: listed by PlantPhoneDB; from orthologs

Receptor: B6ST31